MapMan bin: Nutrient uptake > sulfur assimilation
Species: Trifolium pratense
Database: MapMan bin assignment (PLAZA 5.0)
Identifier: 25.2
Parent bin: Nutrient uptake
Child terms with annotated genes: Nutrient uptake > sulfur assimilation > sulfate assimilation (9); Nutrient uptake > sulfur assimilation > sulfite detoxification (2)

Nutrient uptake > sulfur assimilation > sulfate assimilation (9):
TPR.G24229, TPR.G37086, TPR.G13455, TPR.G13256, TPR.G34854, TPR.G34413, TPR.G26095, TPR.G15960, TPR.G5859

Nutrient uptake > sulfur assimilation > sulfite detoxification (2):
- TPR.G16204
- TPR.G38353
